CDP-diacylglycerol biosynthesis in Kiloniella spongiae

Class: Phospholipid metabolism. Proteins placed by automatic annotation (unreviewed entries).

Sub-pathway: CDP-diacylglycerol from sn-glycerol 3-phosphate
Step 3 of 3: phosphatidate cytidylyltransferase (EC 2.7.7.41). Genes: WH96_11685 (A0A0H2MD12), WH96_07605 (A0A0H2MG27)
  a 1,2-diacyl-sn-glycero-3-phosphate + CTP + H(+) = a CDP-1,2-diacyl-sn-glycerol + diphosphate [RHEA:16229]
